A KEGG organism pathway
Organism: Ignavibacterium album (Prokaryotes > Bacteria > Ignavibacteriota > Ignavibacterium)
The steps and any description are KEGG's general ones. This genome's genes are matched to them by orthology.

Reaction sequence 1:
Step 1: L-Serine + L-Homocysteine => L-Cystathionine. L-Serine + L-Homocysteine <=> L-Cystathionine + H2O (R01290, EC 4.2.1.22). Catalysed by cystathionine beta-synthase: IALB_2142, cysM (IALB_2149).
Step 2: L-Cystathionine => L-Cysteine. L-Cystathionine + H2O <=> L-Cysteine + Ammonia + 2-Oxobutanoate (R01001, EC 4.4.1.1). Catalysed by cystathionine gamma-lyase: IALB_2140.

Reaction sequence 2 (genes listed for only part of it):
Step 1: L-Methionine => S-Adenosyl-L-methionine. Orthophosphate + Diphosphate + S-Adenosyl-L-methionine <=> ATP + L-Methionine + H2O (R00177, EC 2.5.1.6). Catalysed by S-adenosylmethionine synthetase: metK (IALB_0406).
Step 2: S-Adenosyl-L-methionine => S-Adenosyl-L-homocysteine. Reaction R04858. No gene is listed for this step.
Step 3: S-Adenosyl-L-homocysteine => L-Homocysteine. S-Adenosyl-L-homocysteine + H2O <=> Adenosine + L-Homocysteine (R00192, EC 3.13.2.1). Catalysed by adenosylhomocysteinase: ahcY (IALB_0405).
Step 4: L-Serine + L-Homocysteine => L-Cystathionine. Reaction R01290 (IALB_2142, cysM), as in step 1 of reaction sequence 1.

Reaction sequence 3 (genes listed for only part of it):
Step 1: Tetrahydrofolate <=> 5,10-Methylenetetrahydrofolate. 5,10-Methylenetetrahydrofolate + Glycine + H2O <=> Tetrahydrofolate + L-Serine (R00945, EC 2.1.2.1). Catalysed by glycine hydroxymethyltransferase: glyA (IALB_1457).
Step 2: 5,10-Methylenetetrahydrofolate <=> 5,10-Methenyltetrahydrofolate. 5,10-Methylenetetrahydrofolate + NADP+ <=> 5,10-Methenyltetrahydrofolate + NADPH (R01220, EC 1.5.1.5). Catalysed by methylenetetrahydrofolate dehydrogenase (NADP+) / methenyltetrahydrofolate cyclohydrolase: folD (IALB_1808).
Step 3: 5,10-Methenyltetrahydrofolate <=> 10-Formyltetrahydrofolate. 5,10-Methenyltetrahydrofolate + H2O <=> 10-Formyltetrahydrofolate + H+ (R01655, EC 3.5.4.9). Catalysed by methylenetetrahydrofolate dehydrogenase (NADP+) / methenyltetrahydrofolate cyclohydrolase: folD.
Step 4: 10-Formyltetrahydrofolate <=> Tetrahydrofolate. Reaction R00943. No gene is listed for this step.

Further reactions:
- 5-Methyltetrahydrofolate <=> Tetrahydrofolate. 5-Methyltetrahydrofolate + L-Homocysteine <=> Tetrahydrofolate + L-Methionine (R00946, EC 2.1.1.13). Catalysed by 5-methyltetrahydrofolate--homocysteine methyltransferase: metH (IALB_1818), metH (IALB_3192).
- Tetrahydrofolate <=> 5,10-Methylenetetrahydrofolate. [Protein]-S8-aminomethyldihydrolipoyllysine + Tetrahydrofolate <=> Dihydrolipoylprotein + 5,10-Methylenetetrahydrofolate + Ammonia (R04125, EC 2.1.2.10). Catalysed by glycine cleavage system T protein (aminomethyltransferase): IALB_0647.
- 5,10-Methylenetetrahydrofolate <=> Dihydrofolate. dUMP + 5,10-Methylenetetrahydrofolate <=> Dihydrofolate + dTMP (R02101, EC 2.1.1.45). Catalysed by thymidylate synthase: thyA (IALB_2115).
- Dihydrofolate <=> Tetrahydrofolate. Tetrahydrofolate + NAD+ <=> Dihydrofolate + NADH + H+ (R00936, EC 1.5.1.3). Catalysed by dihydrofolate reductase: folA (IALB_2114).
- Dihydrofolate <=> Tetrahydrofolate. Tetrahydrofolate + NADP+ <=> Dihydrofolate + NADPH + H+ (R00939, EC 1.5.1.3). Catalysed by dihydrofolate reductase: folA.
- 5,10-Methylenetetrahydrofolate => 5-Methyltetrahydrofolate. 5-Methyltetrahydrofolate + NAD+ <=> 5,10-Methylenetetrahydrofolate + NADH + H+ (R07168, EC 1.5.1.54). Catalysed by methylenetetrahydrofolate reductase (NADH): metF (IALB_0729).
- 5,10-Methenyltetrahydrofolate => Folinic acid. Folinic acid <=> 5,10-Methenyltetrahydrofolate + H2O (R02300, EC 2.1.2.10). Catalysed by glycine cleavage system T protein (aminomethyltransferase): IALB_0647.
- 5,10-Methenyltetrahydrofolate <=> 5-Formiminotetrahydrofolate. 5-Formiminotetrahydrofolate + H+ <=> 5,10-Methenyltetrahydrofolate + Ammonia (R02302, EC 4.3.1.4). Catalysed by glutamate formiminotransferase / formiminotetrahydrofolate cyclodeaminase: IALB_1037.
- 5-Formiminotetrahydrofolate <=> Tetrahydrofolate. 5-Formiminotetrahydrofolate + L-Glutamate <=> Tetrahydrofolate + N-Formimino-L-glutamate (R02287, EC 2.1.2.5). Catalysed by glutamate formiminotransferase / formiminotetrahydrofolate cyclodeaminase: IALB_1037.
- 5,10-Methenyltetrahydrofolate => Tetrahydrofolate. 5'-Phosphoribosylglycinamide + 5,10-Methenyltetrahydrofolate + H2O <=> 5'-Phosphoribosyl-N-formylglycinamide + Tetrahydrofolate (R04326, EC 2.1.2.2). Catalysed by phosphoribosylglycinamide formyltransferase 1: purN (IALB_1854).
- Folinic acid => Tetrahydrofolate. Folinic acid + L-Glutamate <=> Tetrahydrofolate + N-Formyl-L-glutamate (R03189, EC 2.1.2.5). Catalysed by glutamate formiminotransferase / formiminotetrahydrofolate cyclodeaminase: IALB_1037.
- 10-Formyltetrahydrofolate <=> Tetrahydrofolate. 10-Formyltetrahydrofolate + 5'-Phosphoribosylglycinamide <=> Tetrahydrofolate + 5'-Phosphoribosyl-N-formylglycinamide (R04325, EC 2.1.2.2). Catalysed by phosphoribosylglycinamide formyltransferase 1: purN.
- 10-Formyltetrahydrofolate <=> Tetrahydrofolate. 10-Formyltetrahydrofolate + 1-(5'-Phosphoribosyl)-5-amino-4-imidazolecarboxamide <=> Tetrahydrofolate + 1-(5'-Phosphoribosyl)-5-formamido-4-imidazolecarboxamide (R04560, EC 2.1.2.3). Catalysed by phosphoribosylaminoimidazolecarboxamide formyltransferase / IMP cyclohydrolase: purH (IALB_1853).
- Folate => Tetrahydrofolate. Tetrahydrofolate + 2 NAD+ <=> Folate + 2 NADH + 2 H+ (R00937, EC 1.5.1.3). Catalysed by dihydrofolate reductase: folA.
- Folate => Tetrahydrofolate. Tetrahydrofolate + 2 NADP+ <=> Folate + 2 NADPH + 2 H+ (R00940, EC 1.5.1.3). Catalysed by dihydrofolate reductase: folA.
- Folate <=> Dihydrofolate. Dihydrofolate + NAD+ <=> Folate + NADH + H+ (R02235, EC 1.5.1.3). Catalysed by dihydrofolate reductase: folA.
- Folate <=> Dihydrofolate. Dihydrofolate + NADP+ <=> Folate + NADPH + H+ (R02236, EC 1.5.1.3). Catalysed by dihydrofolate reductase: folA.

Other genes on the map:
- gcvP (IALB_1986): Glycine dehydrogenase [K00281; EC 1.4.4.2]
- lpd (IALB_1654): Dihydrolipoamide dehydrogenase [K00382; EC 1.8.1.4]
- pdhD (IALB_2982): Pyruvate dehydrogenase E3 component [K00382; EC 1.8.1.4]
- gcvH (IALB_0809): Glycine cleavage system H protein [K02437]

This pathway is One carbon pool by folate - Ignavibacterium album.
KEGG pathway ial00670
Class: Metabolism > Metabolism of cofactors and vitamins

Modules complete in this genome:
- Tetrahydrofolate biosynthesis, GTP => THF (M00126)
- Cysteine biosynthesis, homocysteine + serine => cysteine (M00338)
- Glycine cleavage system (M00621)
